Fatty acid elongation - Notothenia coriiceps (black rockcod)
KEGG pathway ncc00062
Organism: Notothenia coriiceps (black rockcod) (Eukaryotes > Animals > Fishes > other Teleostei)
Genes are placed on KEGG's reference pathway by orthology. The organism may not use every step.
Class: Metabolism > Lipid metabolism

Fatty acid elongation in mitochondria (module M00085, complete in this genome)
1. Acyl-CoA + Acetyl-CoA => 3-Oxoacyl-CoA. Acyl-CoA + Acetyl-CoA <=> CoA + 3-Oxoacyl-CoA (R00391, EC 2.3.1.16). Catalysed by acetyl-CoA acyltransferase 2: acaa2 (104956691); acetyl-CoA acyltransferase: hadhb (104960957).
2. 3-Oxoacyl-CoA <=> (3S)-3-Hydroxyacyl-CoA. (3S)-3-Hydroxyacyl-CoA + NAD+ <=> 3-Oxoacyl-CoA + NADH + H+ (R01778, EC 1.1.1.211, 1.1.1.35). Catalysed by 3-hydroxyacyl-CoA dehydrogenase: hadh (104953566); enoyl-CoA hydratase / long-chain 3-hydroxyacyl-CoA dehydrogenase: hadhab (104942173).
3. (3S)-3-Hydroxyacyl-CoA <=> trans-2,3-Dehydroacyl-CoA. (3S)-3-Hydroxyacyl-CoA <=> trans-2,3-Dehydroacyl-CoA + H2O (R02685, EC 4.2.1.17). Catalysed by enoyl-CoA hydratase: echs1 (104961349); enoyl-CoA hydratase / long-chain 3-hydroxyacyl-CoA dehydrogenase: hadhab.
4. trans-2,3-Dehydroacyl-CoA => Acyl-CoA. Acyl-CoA + NADP+ <=> trans-2,3-Dehydroacyl-CoA + NADPH + H+ (R07162, EC 1.3.1.38). Catalysed by mitochondrial enoyl-[acyl-carrier protein] reductase / trans-2-enoyl-CoA reductase: mecr (104965874).
5. From the substrate of step 1: Butanoyl-CoA + Acetyl-CoA => 3-Oxohexanoyl-CoA. Acetyl-CoA + Butanoyl-CoA <=> CoA + 3-Oxohexanoyl-CoA (R01177, EC 2.3.1.16). Catalysed by acetyl-CoA acyltransferase 2: acaa2; acetyl-CoA acyltransferase: hadhb.
6. 3-Oxohexanoyl-CoA <=> (S)-Hydroxyhexanoyl-CoA. (S)-Hydroxyhexanoyl-CoA + NAD+ <=> 3-Oxohexanoyl-CoA + NADH + H+ (R04748, EC 1.1.1.211, 1.1.1.35). Catalysed by 3-hydroxyacyl-CoA dehydrogenase: hadh; enoyl-CoA hydratase / long-chain 3-hydroxyacyl-CoA dehydrogenase: hadhab.
7. (S)-Hydroxyhexanoyl-CoA <=> trans-Hex-2-enoyl-CoA. (S)-Hydroxyhexanoyl-CoA <=> trans-Hex-2-enoyl-CoA + H2O (R04749, EC 4.2.1.17). Catalysed by enoyl-CoA hydratase: echs1; enoyl-CoA hydratase / long-chain 3-hydroxyacyl-CoA dehydrogenase: hadhab.
8. trans-Hex-2-enoyl-CoA => Hexanoyl-CoA. trans-Hex-2-enoyl-CoA + NADPH + H+ <=> Hexanoyl-CoA + NADP+ (R06985, EC 1.3.1.38). Catalysed by mitochondrial enoyl-[acyl-carrier protein] reductase / trans-2-enoyl-CoA reductase: mecr.
9. Hexanoyl-CoA + Acetyl-CoA => 3-Oxooctanoyl-CoA. Hexanoyl-CoA + Acetyl-CoA <=> CoA + 3-Oxooctanoyl-CoA (R04747, EC 2.3.1.16). Catalysed by acetyl-CoA acyltransferase 2: acaa2; acetyl-CoA acyltransferase: hadhb.
10. 3-Oxooctanoyl-CoA <=> (S)-3-Hydroxyoctanoyl-CoA. (S)-3-Hydroxyoctanoyl-CoA + NAD+ <=> 3-Oxooctanoyl-CoA + NADH + H+ (R04745, EC 1.1.1.211, 1.1.1.35). Catalysed by 3-hydroxyacyl-CoA dehydrogenase: hadh; enoyl-CoA hydratase / long-chain 3-hydroxyacyl-CoA dehydrogenase: hadhab.
11. (S)-3-Hydroxyoctanoyl-CoA <=> trans-Oct-2-enoyl-CoA. (S)-3-Hydroxyoctanoyl-CoA <=> trans-Oct-2-enoyl-CoA + H2O (R04746, EC 4.2.1.17). Catalysed by enoyl-CoA hydratase: echs1; enoyl-CoA hydratase / long-chain 3-hydroxyacyl-CoA dehydrogenase: hadhab.
12. trans-Oct-2-enoyl-CoA => Octanoyl-CoA. Octanoyl-CoA + NADP+ <=> trans-Oct-2-enoyl-CoA + NADPH + H+ (R03776, EC 1.3.1.38). Catalysed by mitochondrial enoyl-[acyl-carrier protein] reductase / trans-2-enoyl-CoA reductase: mecr.
13. Octanoyl-CoA + Acetyl-CoA => 3-Oxodecanoyl-CoA. Octanoyl-CoA + Acetyl-CoA <=> CoA + 3-Oxodecanoyl-CoA (R03778, EC 2.3.1.16). Catalysed by acetyl-CoA acyltransferase 2: acaa2; acetyl-CoA acyltransferase: hadhb.
14. 3-Oxodecanoyl-CoA <=> (S)-Hydroxydecanoyl-CoA. (S)-Hydroxydecanoyl-CoA + NAD+ <=> 3-Oxodecanoyl-CoA + NADH + H+ (R04743, EC 1.1.1.211, 1.1.1.35). Catalysed by 3-hydroxyacyl-CoA dehydrogenase: hadh; enoyl-CoA hydratase / long-chain 3-hydroxyacyl-CoA dehydrogenase: hadhab.
15. (S)-Hydroxydecanoyl-CoA <=> trans-Dec-2-enoyl-CoA. (S)-Hydroxydecanoyl-CoA <=> trans-Dec-2-enoyl-CoA + H2O (R04744, EC 4.2.1.17). Catalysed by enoyl-CoA hydratase: echs1; enoyl-CoA hydratase / long-chain 3-hydroxyacyl-CoA dehydrogenase: hadhab.
16. trans-Dec-2-enoyl-CoA => Decanoyl-CoA. Decanoyl-CoA + NADP+ <=> trans-Dec-2-enoyl-CoA + NADPH + H+ (R04753, EC 1.3.1.38). Catalysed by mitochondrial enoyl-[acyl-carrier protein] reductase / trans-2-enoyl-CoA reductase: mecr.
17. Decanoyl-CoA + Acetyl-CoA => 3-Oxododecanoyl-CoA. Decanoyl-CoA + Acetyl-CoA <=> CoA + 3-Oxododecanoyl-CoA (R04742, EC 2.3.1.16). Catalysed by acetyl-CoA acyltransferase 2: acaa2; acetyl-CoA acyltransferase: hadhb.
18. 3-Oxododecanoyl-CoA <=> (S)-3-Hydroxydodecanoyl-CoA. (S)-3-Hydroxydodecanoyl-CoA + NAD+ <=> 3-Oxododecanoyl-CoA + NADH + H+ (R04741, EC 1.1.1.211, 1.1.1.35). Catalysed by 3-hydroxyacyl-CoA dehydrogenase: hadh; enoyl-CoA hydratase / long-chain 3-hydroxyacyl-CoA dehydrogenase: hadhab.
19. (S)-3-Hydroxydodecanoyl-CoA <=> 2-trans-Dodecenoyl-CoA. (S)-3-Hydroxydodecanoyl-CoA <=> 2-trans-Dodecenoyl-CoA + H2O (R04170, EC 4.2.1.17). Catalysed by enoyl-CoA hydratase: echs1; enoyl-CoA hydratase / long-chain 3-hydroxyacyl-CoA dehydrogenase: hadhab.
20. 2-trans-Dodecenoyl-CoA => Lauroyl-CoA. Lauroyl-CoA + NADP+ <=> 2-trans-Dodecenoyl-CoA + NADPH + H+ (R03856, EC 1.3.1.38). Catalysed by mitochondrial enoyl-[acyl-carrier protein] reductase / trans-2-enoyl-CoA reductase: mecr.
21. Lauroyl-CoA + Acetyl-CoA => 3-Oxotetradecanoyl-CoA. Lauroyl-CoA + Acetyl-CoA <=> CoA + 3-Oxotetradecanoyl-CoA (R03858, EC 2.3.1.16). Catalysed by acetyl-CoA acyltransferase 2: acaa2; acetyl-CoA acyltransferase: hadhb.
22. 3-Oxotetradecanoyl-CoA <=> (S)-3-Hydroxytetradecanoyl-CoA. (S)-3-Hydroxytetradecanoyl-CoA + NAD+ <=> 3-Oxotetradecanoyl-CoA + NADH (R04739, EC 1.1.1.211, 1.1.1.35). Catalysed by 3-hydroxyacyl-CoA dehydrogenase: hadh; enoyl-CoA hydratase / long-chain 3-hydroxyacyl-CoA dehydrogenase: hadhab.
23. (S)-3-Hydroxytetradecanoyl-CoA <=> trans-Tetradec-2-enoyl-CoA. (S)-3-Hydroxytetradecanoyl-CoA <=> trans-Tetradec-2-enoyl-CoA + H2O (R04740, EC 4.2.1.17). Catalysed by enoyl-CoA hydratase: echs1; enoyl-CoA hydratase / long-chain 3-hydroxyacyl-CoA dehydrogenase: hadhab.
24. trans-Tetradec-2-enoyl-CoA => Tetradecanoyl-CoA. Tetradecanoyl-CoA + NADP+ <=> trans-Tetradec-2-enoyl-CoA + NADPH + H+ (R03989, EC 1.3.1.38). Catalysed by mitochondrial enoyl-[acyl-carrier protein] reductase / trans-2-enoyl-CoA reductase: mecr.
25. Tetradecanoyl-CoA + Acetyl-CoA => 3-Oxopalmitoyl-CoA. Tetradecanoyl-CoA + Acetyl-CoA <=> CoA + 3-Oxopalmitoyl-CoA (R03991, EC 2.3.1.16). Catalysed by acetyl-CoA acyltransferase 2: acaa2; acetyl-CoA acyltransferase: hadhb.
26. 3-Oxopalmitoyl-CoA <=> (S)-3-Hydroxyhexadecanoyl-CoA. (S)-3-Hydroxyhexadecanoyl-CoA + NAD+ <=> 3-Oxopalmitoyl-CoA + NADH + H+ (R04737, EC 1.1.1.211, 1.1.1.35). Catalysed by 3-hydroxyacyl-CoA dehydrogenase: hadh; enoyl-CoA hydratase / long-chain 3-hydroxyacyl-CoA dehydrogenase: hadhab.
27. (S)-3-Hydroxyhexadecanoyl-CoA <=> trans-Hexadec-2-enoyl-CoA. (S)-3-Hydroxyhexadecanoyl-CoA <=> trans-Hexadec-2-enoyl-CoA + H2O (R04738, EC 4.2.1.17). Catalysed by enoyl-CoA hydratase: echs1; enoyl-CoA hydratase / long-chain 3-hydroxyacyl-CoA dehydrogenase: hadhab.
28. trans-Hexadec-2-enoyl-CoA => Palmitoyl-CoA. Palmitoyl-CoA + NADP+ <=> trans-Hexadec-2-enoyl-CoA + NADPH + H+ (R01278, EC 1.3.1.38). Catalysed by mitochondrial enoyl-[acyl-carrier protein] reductase / trans-2-enoyl-CoA reductase: mecr.

Further reactions
  Palmitoyl-CoA => Hexadecanoic acid. Palmitoyl-CoA + H2O <=> CoA + Hexadecanoic acid (R01274, EC 3.1.2.2, 3.1.2.22). Catalysed by acyl-coenzyme A thioesterase 1/2/4: 104940910, 104958218, 104958462; palmitoyl-protein thioesterase: ppt1 (104962794); acyl-coenzyme A thioesterase 7: acot7 (104945179).
  Malonyl-CoA + Very-long-chain acyl-CoA => Very-long-chain 3-oxoacyl-CoA. Very-long-chain acyl-CoA + Malonyl-CoA <=> Very-long-chain 3-oxoacyl-CoA + CO2 + CoA (R10825, EC 2.3.1.199). Catalysed by elongation of very long chain fatty acids protein 6: 104964850; elongation of very long chain fatty acids protein 5: elovl5 (104948422); elongation of very long chain fatty acids protein 4: elovl4 (104949334), 104954092, 104959623, 104965520; elongation of very long chain fatty acids protein 7: elovl7a (104942897).
  Very-long-chain 3-oxoacyl-CoA => Very-long-chain (3R)-3-hydroxyacyl-CoA. Very-long-chain (3R)-3-hydroxyacyl-CoA + NADP+ <=> Very-long-chain 3-oxoacyl-CoA + NADPH + H+ (R10826, EC 1.1.1.330). Catalysed by 17beta-estradiol 17-dehydrogenase / very-long-chain 3-oxoacyl-CoA reductase: 104954434.
  Very-long-chain (3R)-3-hydroxyacyl-CoA => Very-long-chain trans-2,3-dehydroacyl-CoA. Very-long-chain (3R)-3-hydroxyacyl-CoA <=> Very-long-chain trans-2,3-dehydroacyl-CoA + H2O (R10827, EC 4.2.1.134). Catalysed by very-long-chain (3R)-3-hydroxyacyl-CoA dehydratase: 104949190, hacd1 (104950795), hacd4 (104966220), ptplad1 (104966911).
  Very-long-chain trans-2,3-dehydroacyl-CoA => Long-chain acyl-CoA. Very-long-chain acyl-CoA + NADP+ <=> Very-long-chain trans-2,3-dehydroacyl-CoA + NADPH + H+ (R10828, EC 1.3.1.93). Catalysed by very-long-chain enoyl-CoA reductase: 104943218.
  Long-chain acyl-CoA => Long-chain fatty acid. Long-chain acyl-CoA + H2O <=> Long-chain fatty acid + CoA (R09450, EC 3.1.2.2). Catalysed by acyl-coenzyme A thioesterase 1/2/4: 104940910, 104958218, 104958462; acyl-coenzyme A thioesterase THEM4: them4 (104959154); acyl-coenzyme A thioesterase 7: acot7; acyl-coenzyme A thioesterase MBLAC2: mblac2 (104959617).

Modules complete in this genome
  Fatty acid elongation in endoplasmic reticulum (M00415)
  Fatty acid elongation in mitochondria (M00085)
